UMP biosynthesis via de novo pathway in candidate division MSBL1 archaeon SCGC-AAA382A03

Class: Pyrimidine metabolism. Proteins placed by automatic annotation (unreviewed entries).

Sub-pathway: (S)-dihydroorotate from bicarbonate
Step 1 of 3: carbamoyl-phosphate synthase (glutamine-hydrolyzing) (EC 6.3.5.5); glutaminase (EC 3.5.1.2). Genes: carA (AKJ49_01040, A0A133VFT6)
  hydrogencarbonate + L-glutamine + 2 ATP + H2O = carbamoyl phosphate + L-glutamate + 2 ADP + phosphate + 2 H(+) [RHEA:18633]
  L-glutamine + H2O = L-glutamate + NH4(+) [RHEA:15889]
